Organism: Aspergillus mulundensis. Proteins placed by automatic annotation (unreviewed entries).

Sub-pathway: L-homocysteine from S-adenosyl-L-homocysteine
Step 1 of 1: adenosylhomocysteinase (EC 3.13.2.1). Genes: DSM5745_06369 (A0A3D8RQL2)
  S-adenosyl-L-homocysteine + H2O = L-homocysteine + adenosine [RHEA:21708]

Pathway: L-homocysteine biosynthesis (amino-acid biosynthesis) in Aspergillus mulundensis.
